N(7)-methylguanine-tRNA biosynthesis in Shouchella lehensis G1

Class: tRNA modification. Proteins placed by automatic annotation (unreviewed entries).

Member: tRNA (guanine(46)-N(7))-methyltransferase (EC 2.1.1.33). Genes: trmB (BleG1_2769, A0A060M5F8)
  guanosine(46) in tRNA + S-adenosyl-L-methionine = N(7)-methylguanosine(46) in tRNA + S-adenosyl-L-homocysteine [RHEA:42708]
